Organism: Capsicum annuum
Source: MapMan bin assignment (PLAZA 5.0)

Genes assigned to this bin (2):
- CAN.G1321.7
- CAN.G539.2

MapMan bin: Cellular respiration > oxidative phosphorylation > cytochrome c reductase complex > component cytochrome b
Identifier: 2.4.3.1
Parent bin: Cellular respiration > oxidative phosphorylation > cytochrome c reductase complex
